Nucleotide interconversion in Photobacterium damselae subsp damselae CIP 102761
Subsystem of AGORA2 Photobacterium damselae subsp damselae CIP 102761, a genome-scale metabolic model of Photobacterium damselae subsp damselae CIP 102761, version 2.01. It holds 65 reactions and 45 genes.
Reactions are grouped by the subsystem they have in other AGORA2 strains.

1. 2,3-Cyclic UMP 3-nucleotidohydrolase, EC 3.1.4.16
   2,3-cyclic UMP(1-) + H2O → 3-UMP(2-) + H+  (cytoplasm)
   Genes: VDA_RS11500

2. 2,3-Cyclic CMP 3-nucleotidohydrolase, EC 3.1.4.16
   2,3-Cyclic CMP + H2O → 3-cmp + H+  (cytoplasm)
   Genes: VDA_RS11500

3. 2,3-Cyclic AMP 3-nucleotidohydrolase, EC 3.1.4.16
   2,3-Cyclic AMP + H2O → 3-AMP(2-) + H+  (cytoplasm)
   Genes: VDA_RS11500

4. 2,3-Cyclic GMP 3-nucleotidohydrolase, EC 3.1.4.16
   2,3-Cyclic GMP + H2O → 3-GMP + H+  (cytoplasm)
   Genes: VDA_RS11500

5. Adenylate Kinase, EC 2.7.4.3
   AMP + ATP ⇌ 2 ADP  (cytoplasm)
   Genes: VDA_RS08515

6. adenylate kinase (Inorganic triphosphate), EC 2.7.4.3
   AMP + triphosphate(5-) ⇌ ADP + Diphosphate  (cytoplasm)
   Genes: VDA_RS08515

7. Adenylate Cyclase, EC 4.6.1.1
   ATP → 3,5-cyclic AMP(1-) + Diphosphate  (cytoplasm)
   Genes: VDA_RS11120 or VDA_RS12530 or VDA_RS11120 or VDA_RS12530

8. ADPribose Diphosphatase, EC 3.6.1.13
   ADPribose + H2O → AMP + 2 H+ + alpha-D-Ribose 5-phosphate  (cytoplasm)
   Genes: VDA_RS11095 or VDA_RS17295

9. Ap4A hydrolase, EC 3.6.1.41
   P(1),P(4)-bis(5-adenosyl) tetraphosphate(4-) + H2O → 2 ADP + 2 H+  (cytoplasm)
   Genes: VDA_RS11315

10. 3, 5-Bisphosphate Nucleotidase, EC 3.1.3.7, 3.1.3.97
   H2O + adenosine 3,5-bismonophosphate(4-) → AMP + phosphate  (cytoplasm)
   Genes: VDA_RS11470 or VDA_RS12275

11. ATPcytidine 5-Phosphotransferase, EC 2.7.1.213, 2.7.1.48
   ATP + Cytidine → ADP + CMP + H+  (cytoplasm)
   Genes: VDA_RS03215

12. cytidine kinase (GTP), EC 2.7.1.213, 2.7.1.48
   Cytidine + GTP → CMP + GDP + H+  (cytoplasm)
   Genes: VDA_RS03215

13. Cytidylate Kinase (CMP), EC 2.7.4.14, 2.7.4.25
   ATP + CMP ⇌ ADP + CDP  (cytoplasm)
   Genes: VDA_RS04045

14. Nucleoside-Diphosphate Kinase (ATP:CDP), EC 2.7.4.6
   ATP + CDP ⇌ ADP + CTP  (cytoplasm)
   Genes: VDA_RS09640

15. dCTP deaminase, EC 3.5.4.13
   CTP + H2O + H+ → Ammonium + UTP  (cytoplasm)
   Genes: VDA_RS03220

16. CTP Synthase (NH3), EC 6.3.4.2
   ATP + Ammonium + UTP → ADP + CTP + 2 H+ + phosphate  (cytoplasm)
   Genes: VDA_RS00665

17. ribonucleoside-triphosphate reductase (CTP), EC 1.17.4.2
   CTP + Reduced thioredoxin → dCTP + H2O + Oxidized thioredoxin  (cytoplasm)
   Genes: VDA_RS15945

18. dCTP deaminase, EC 3.5.4.13
   dCTP + H2O + H+ → dUTP + Ammonium  (cytoplasm)
   Genes: VDA_RS03220

19. Nucleoside-Diphosphate Kinase (ATP:dUDP), EC 2.7.4.6
   ATP + dUDP ⇌ ADP + dUTP  (cytoplasm)
   Genes: VDA_RS09640

20. Nucleoside-Diphosphate Kinase (ATP:dCDP), EC 2.7.4.6
   ATP + dCDP ⇌ ADP + dCTP  (cytoplasm)
   Genes: VDA_RS09640

21. UTPcytidine 5-phosphotransferase, EC 2.7.1.48
   Cytidine + UTP → CMP + H+ + UDP  (cytoplasm)
   Genes: VDA_RS03215

22. Nucleoside-Diphosphate Kinase (ATP:UDP), EC 2.7.4.6
   ATP + UDP ⇌ ADP + UTP  (cytoplasm)
   Genes: VDA_RS09640

23. ribonucleoside-triphosphate reductase (UTP), EC 1.17.4.2
   Reduced thioredoxin + UTP → dUTP + H2O + Oxidized thioredoxin  (cytoplasm)
   Genes: VDA_RS15945

24. Ribonucleoside-Diphosphate Reductase (CDP), EC 1.17.4.1
   CDP + Reduced thioredoxin → dCDP + H2O + Oxidized thioredoxin  (cytoplasm)
   Genes: VDA_RS20985 or VDA_RS07630 or VDA_RS20980 or VDA_RS07625

25. Cytidylate Kinase (dCMP), EC 2.7.4.13, 2.7.4.14, 2.7.4.25
   ATP + dCMP ⇌ ADP + dCDP  (cytoplasm)
   Genes: VDA_RS04045

26. Deoxyguanylate Kinase (dGMP:ATP), EC 2.7.4.12, 2.7.4.13, 2.7.4.8
   ATP + dGMP ⇌ ADP + dGDP  (cytoplasm)
   Genes: VDA_RS13690

27. Nucleoside-Diphosphate Kinase (ATP:dGDP), EC 2.7.4.6
   ATP + dGDP ⇌ ADP + dGTP  (cytoplasm)
   Genes: VDA_RS09640

28. Deoxyuridine Kinase (ATP:Deoxyuridine), EC 2.7.1.145, 2.7.1.21
   ATP + Deoxyuridine → ADP + dUMP + H+  (cytoplasm)
   Genes: VDA_RS08235

29. Thymidylate Synthase, EC 2.1.1.45
   dUMP + 5,10-Methylenetetrahydrofolate → 7,8-Dihydrofolate + dTMP  (cytoplasm)
   Genes: VDA_RS10615

30. DTMP Kinase, EC 2.7.4.12, 2.7.4.13, 2.7.4.9
   ATP + dTMP → ADP + dTDP  (cytoplasm)
   Genes: VDA_RS03335

31. Nucleoside-Diphosphate Kinase (ATP:dTDP), EC 2.7.4.6
   ATP + dTDP ⇌ ADP + dTTP  (cytoplasm)
   Genes: VDA_RS09640

32. Deoxyuridine Phosphorylase, EC 2.4.2.1, 2.4.2.2, 2.4.2.3, 2.4.2.4
   Deoxyuridine + phosphate ⇌ 2-Deoxy-D-ribose 1-phosphate + uracil  (cytoplasm)
   Genes: VDA_RS10320 or VDA_RS19560 or VDA_RS18310

33. guanosine-5-triphosphate,3-diphosphate diphosphatase, EC 3.6.1.40
   Guanosine 3-diphosphate 5-triphosphate + H2O → H+ + phosphate + Guanosine 3,5-bis(diphosphate)  (cytoplasm)
   Genes: VDA_RS12645

34. guanosine-3,5-bis(diphosphate) 3-diphosphatase, EC 3.1.7.2
   H2O + Guanosine 3,5-bis(diphosphate) → GDP + Diphosphate  (cytoplasm)
   Genes: VDA_RS13680

35. Inosine hydrolase, EC 3.2.2.8
   H2O + Inosine → Hypoxanthine + D-ribose  (cytoplasm)
   Genes: VDA_RS19620 or VDA_RS16405

36. Nucleoside-Diphosphate Kinase (ATP:GDP), EC 2.7.4.6
   ATP + GDP ⇌ ADP + GTP  (cytoplasm)
   Genes: VDA_RS09640

37. 5-Nucleotidase (dAMP), EC 3.1.3.5, 3.1.3.89
   dAMP(2-) + H2O → 2-deoxyadenosine + phosphate  (cytoplasm)
   Genes: VDA_RS15345 or VDA_RS01985 or VDA_RS16980

38. Deoxyadenosine Deaminase, EC 3.5.4.4
   2-deoxyadenosine + H2O + H+ → Deoxyinosine + Ammonium  (cytoplasm)
   Genes: VDA_RS12415 or VDA_RS17855

39. 5-Nucleotidase (AMP), EC 3.1.3.5
   AMP + H2O → Adenosine + phosphate  (cytoplasm)
   Genes: VDA_RS16980 or VDA_RS15345 or VDA_RS01985

40. Purine-Nucleoside Phosphorylase (Adenosine), EC 2.4.2.1
   Adenosine + phosphate ⇌ Adenine + alpha-D-Ribose 1-phosphate  (cytoplasm)
   Genes: VDA_RS18310 or VDA_RS10320 or VDA_RS19560

41. Purine-Nucleoside Phosphorylase (Xanthosine), EC 2.4.2.-, 2.4.2.1
   phosphate + xanthosine ⇌ alpha-D-Ribose 1-phosphate + Xanthine  (cytoplasm)
   Genes: VDA_RS18310 or VDA_RS19560 or VDA_RS10320

42. 5-Nucleotidase (dGMP), EC 3.1.3.5, 3.1.3.89
   dGMP + H2O → Deoxyguanosine + phosphate  (cytoplasm)
   Genes: VDA_RS01985 or VDA_RS15345 or VDA_RS16980

43. Ribonucleoside-Diphosphate Reductase (ADP), EC 1.17.4.1
   ADP + Reduced thioredoxin → dADP + H2O + Oxidized thioredoxin  (cytoplasm)
   Genes: VDA_RS20985 or VDA_RS07630 or VDA_RS20980 or VDA_RS07625

44. guanylate kinase (GMPdATP), EC 2.7.4.8
   dATP + GMP ⇌ dADP + GDP  (cytoplasm)
   Genes: VDA_RS13690

45. Nucleoside-Diphosphate Kinase (ATP:dADP), EC 2.7.4.6
   ATP + dADP ⇌ ADP + dATP  (cytoplasm)
   Genes: VDA_RS09640

46. ATP:AMP Phosphotransferase Ec:2.7.4.11
   ATP + dAMP(2-) ⇌ ADP + dADP  (cytoplasm)
   Genes: VDA_RS08515

47. Ribonucleoside-Diphosphate Reductase (GDP), EC 1.17.4.1
   GDP + Reduced thioredoxin → dGDP + H2O + Oxidized thioredoxin  (cytoplasm)
   Genes: VDA_RS20985 or VDA_RS07630 or VDA_RS20980 or VDA_RS07625

48. Ribonucleoside-Diphosphate Reductase (UDP), EC 1.17.4.1
   Reduced thioredoxin + UDP → dUDP + H2O + Oxidized thioredoxin  (cytoplasm)
   Genes: VDA_RS07630 or VDA_RS20985 or VDA_RS07625 or VDA_RS20980

49. ribonucleoside-triphosphate reductase (ATP), EC 1.17.4.2
   ATP + Reduced thioredoxin → dATP + H2O + Oxidized thioredoxin  (cytoplasm)
   Genes: VDA_RS15945

50. ribonucleoside-triphosphate reductase (GTP), EC 1.17.4.2
   GTP + Reduced thioredoxin → dGTP + H2O + Oxidized thioredoxin  (cytoplasm)
   Genes: VDA_RS15945

51. Sulfate Adenylyltransferase, EC 2.7.7.4
   ATP + H+ + sulfate → 5-adenylyl sulfate(2-) + Diphosphate  (cytoplasm)
   Genes: VDA_RS11490 or VDA_RS11485

52. Adenylyl-Sulfate Kinase, EC 2.7.1.25
   5-adenylyl sulfate(2-) + ATP → ADP + H+ + Phosphoadenosine phosphosulfate  (cytoplasm)
   Genes: VDA_RS11475

53. Thymidine Kinase (ATP:Thymidine), EC 2.7.1.145, 2.7.1.21
   ATP + Thymidine → ADP + dTMP + H+  (cytoplasm)
   Genes: VDA_RS08235

54. Adenylosuccinate Synthase, EC 6.3.4.4
   L-aspartate + GTP + IMP → N6-(1,2-Dicarboxyethyl)-AMP + GDP + 2 H+ + phosphate  (cytoplasm)
   Genes: VDA_RS11650 or VDA_RS19630

55. ITPcytidine 5-phosphotransferase, EC 2.7.4.14
   Cytidine + ITP(3-) → CMP + H+ + IDP(3-)  (cytoplasm)
   Genes: VDA_RS04045

56. Nucleoside-Diphosphate Kinase (ATP:IDP), EC 2.7.4.6
   ATP + IDP(3-) ⇌ ADP + ITP(3-)  (cytoplasm)
   Genes: VDA_RS09640

57. Guanylate Kinase (GMP:ATP), EC 2.7.4.8
   ATP + GMP ⇌ ADP + GDP  (cytoplasm)
   Genes: VDA_RS13690

58. GMP Reductase, EC 1.7.1.7
   GMP + 2 H+ + NADPH → IMP + NADP+ + Ammonium  (cytoplasm)
   Genes: VDA_RS19105

59. IMP Dehydrogenase, EC 1.1.1.205
   H2O + IMP + NAD+ → H+ + NADH + Xanthosine 5-phosphate  (cytoplasm)
   Genes: VDA_RS09565

60. GMP Synthase, EC 6.3.5.2
   ATP + L-glutamine + H2O + Xanthosine 5-phosphate → AMP + L-glutamate + GMP + 2 H+ + Diphosphate  (cytoplasm)
   Genes: VDA_RS09560

61. 5-Nucleotidase (GMP), EC 3.1.3.5
   GMP + H2O → Guanosine + phosphate  (cytoplasm)
   Genes: VDA_RS16980 or VDA_RS01985 or VDA_RS15345

62. Guanosine ribohydrolase, EC 3.2.2.1
   Guanosine + H2O → Guanine + D-ribose  (cytoplasm)
   Genes: VDA_RS19620 or VDA_RS16405

63. guanosine kinase, EC 2.7.1.73
   ATP + Guanosine → ADP + GMP + H+  (cytoplasm)
   Genes: VDA_RS08505 or VDA_RS06365

64. 5-Nucleotidase (XMP), EC 3.1.3.5
   H2O + Xanthosine 5-phosphate → phosphate + xanthosine  (cytoplasm)
   Genes: VDA_RS15345 or VDA_RS01985 or VDA_RS16980

65. Xanthosine hydrolase, EC 3.2.2.8
   H2O + xanthosine → D-ribose + Xanthine  (cytoplasm)
   Genes: VDA_RS19620 or VDA_RS16405

Genes: VDA_RS11500, VDA_RS08515, VDA_RS11120, VDA_RS12530, VDA_RS11095, VDA_RS17295, VDA_RS11475, VDA_RS11650, VDA_RS19630, VDA_RS11315, VDA_RS11470, VDA_RS12275, VDA_RS00665, VDA_RS03215, VDA_RS04045, VDA_RS12415, VDA_RS17855, VDA_RS03220, VDA_RS13690, VDA_RS03335, VDA_RS08235, VDA_RS10320, VDA_RS19560, VDA_RS18310, VDA_RS19105, VDA_RS09560, VDA_RS19620, VDA_RS16405, VDA_RS08505, VDA_RS06365, VDA_RS12645, VDA_RS09565, VDA_RS09640, VDA_RS15345, VDA_RS01985, VDA_RS16980, VDA_RS13680, VDA_RS20985, VDA_RS07630, VDA_RS20980, VDA_RS07625, VDA_RS15945, VDA_RS11490, VDA_RS11485, VDA_RS10615